Gut microbiome atlas model msp_0588: Glycerolipid metabolism
Organism: unclassified Ruminococcaceae (metagenomic species pangenome msp_0588)
11 reactions.
The model file names no subsystems; reactions are grouped by the subsystem or pathway that their identifiers have in BiGG, VMH, KEGG or MetaCyc, so a group may be only a fragment of its pathway.

1. Glycerol:NAD+ oxidoreductase (rxn00763), EC 1.1.1.1, 1.1.1.2, 1.1.1.21, 1.1.1.72
   NADH + H+ + D-Glyceraldehyde -> NAD + Glycerol  (cytosol)

2. ATP:glycerol 3-phosphotransferase (rxn00615), EC 2.7.1.30
   ATP + Glycerol -> ADP + Glycerol-3-phosphate  (cytosol)

3. acyl-CoA:sn-glycerol-3-phosphate 1-O-acyltransferase (rxn05901), EC 2.3.1.15
   Glycerol-3-phosphate + Acyl-CoA -> CoA + 1-Acyl-sn-glycerol 3-phosphate  (cytosol)

4. 1-acylglycerol-3-phosphate O-acyltransferase (rxn06140), EC 2.3.1.51
   1-Acyl-sn-glycerol 3-phosphate + Acyl-CoA -> CoA + 1,2-diacyl-sn-glycerol 3-phosphate  (cytosol)

5. Glycerol:NADP+ oxidoreductase (rxn00765), EC 1.1.1.1, 1.1.1.2, 1.1.1.21, 1.1.1.72
   NADPH + H+ + D-Glyceraldehyde -> NADP + Glycerol  (cytosol)

6. Glycerol-ester acylhydrolase (rxn00983), EC 3.1.1.23, 3.1.1.79
   H2O + Glyceride -> Carboxylic acid + H+ + Glycerol  (cytosol)

7. Digalactosyl-diacylglycerol galactohydrolase (rxn11609), EC 3.2.1.22
   H2O + DGDG -> Galactose + MGDG  (cytosol)

8. ATP:1,2-diacylglycerol 3-phosphotransferase (rxn06139), EC 2.7.1.107
   ATP + 1,2-Diacyl-sn-glycerol -> ADP + 1,2-diacyl-sn-glycerol 3-phosphate  (cytosol)

9. UDPglucose:1,2-diacylglycerol 3-D-glucosyltransferase (rxn06219), EC 2.4.1.157
   UDP-glucose + 1,2-Diacyl-sn-glycerol <-> UDP + Glcbeta1->3acyl2Gro  (cytosol)

10. Diglucosyl diacylglycerol synthase (rxn06671), EC 2.4.1.-
   UDP-glucose + Glcbeta1->3acyl2Gro <-> UDP + Diglucosyl-diacylglycerol  (cytosol)

11. Phosphatidylglycerol:membrane-derived-oligosaccharide-D-glucose (rxn06850), EC 2.7.8.20
   Phosphatidylglycerol + Diglucosyl-diacylglycerol <-> 1,2-Diacyl-sn-glycerol + Glycerophosphoglycoglycerolipid  (cytosol)